Tetrahydrofolate biosynthesis in Nocardioides zhouii

Class: Cofactor biosynthesis. Proteins placed by automatic annotation (unreviewed entries).

Sub-pathway: 2-amino-4-hydroxy-6-hydroxymethyl-7,8-dihydropteridine diphosphate from 7,8-dihydroneopterin triphosphate
Step 3 of 4: dihydroneopterin aldolase (EC 4.1.2.25). Genes: folB (EUA94_02870, A0A4Q2TAT8)
  7,8-dihydroneopterin = 6-hydroxymethyl-7,8-dihydropterin + glycolaldehyde [RHEA:10540]
Step 4 of 4: 2-amino-4-hydroxy-6-hydroxymethyldihydropteridine diphosphokinase (EC 2.7.6.3). Genes: folK (EUA94_02865, A0A4Q2T7S4)
  6-hydroxymethyl-7,8-dihydropterin + ATP = (7,8-dihydropterin-6-yl)methyl diphosphate + AMP + H(+) [RHEA:11412]

Sub-pathway: 5,6,7,8-tetrahydrofolate from 7,8-dihydrofolate
Step 1 of 1: dihydrofolate reductase (EC 1.5.1.3). Genes: EUA94_15905 (A0A4Q2SSE9)
  (6S)-5,6,7,8-tetrahydrofolate + NADP(+) = 7,8-dihydrofolate + NADPH + H(+) [RHEA:15009]
